Nitrate reduction (assimilation) in Mesobacillus persicus

Class: Nitrogen metabolism. Proteins placed by automatic annotation (unreviewed entries).

Other members. Genes: SAMN05192533_101366 (A0A1H7WEM2), SAMN05192533_1244 (A0A1H8K1H5)
